Thiamine metabolism in Rhizobium leguminosarum bv. viciae (strain 3841)
Subsystem of Path2Models BMID000000141475, a genome-scale metabolic model of Rhizobium leguminosarum bv. viciae (strain 3841). It holds 12 reactions and 12 genes.
The model assigns no subsystems; reactions are grouped by the KEGG pathway of their KEGG reaction, so a group may be only a fragment of its pathway. Arrows are two-way because the pipeline did not curate directions.

1. ATP:thiamine-diphosphate phosphotransferase (MNXR55955_i), EC 2.7.4.15, 2.7.6.2
   Thiamin triphosphate + ADP ⇌ ATP + Thiamine diphosphate  (intracellular)
   Genes: RL_RS23745

2. ATP:thiamine diphosphotransferase (MNXR59170_i), EC 2.7.6.2
   H(+) + AMP + Thiamine diphosphate ⇌ ATP + Thiamine  (intracellular)
   Genes: RL_RS23745

3. Thiamin hydrolase (MNXR59331_i), EC 3.5.99.2
   H2O + Thiamine ⇌ H(+) + 4-amino-5-hydroxymethyl-2-methylpyrimidine + 5-(2-hydroxyethyl)-4-methylthiazole  (intracellular)
   Genes: tenA or RL_RS26930

4. R03472 (MNXR15334_i)
   4-amino-5-hydroxymethyl-2-methylpyrimidine ⇌ 5-amino-1-(5-phosphonato-D-ribosyl)imidazol-3-ium  (intracellular)
   Genes: RL_RS28125

5. ATP:4-amino-5-hydroxymethyl-2-methylpyrimidine 5-phosphotransferase (MNXR2985_i), EC 2.7.1.49
   H(+) + ADP + 4-amino-2-methyl-5-phosphonatomethylpyrimidine(2-) ⇌ ATP + 4-amino-5-hydroxymethyl-2-methylpyrimidine  (intracellular)
   Genes: thiD

6. ATP:4-methyl-5-(2-hydroxyethyl)-thiazole 2-phosphotransferase (MNXR2946_i), EC 2.7.1.50
   H(+) + ADP + 4-methyl-5-(2-phosphonatooxyethyl)thiazole(2-) ⇌ ATP + 5-(2-hydroxyethyl)-4-methylthiazole  (intracellular)
   Genes: thiM

7. Thiamin-triphosphate phosphohydrolase (MNXR55944_i), EC 3.6.1.28
   Thiamin triphosphate + H2O ⇌ H(+) + Thiamine diphosphate + phosphate  (intracellular)
   Genes: RL_RS23745

8. glycine oxidase (MNXR17317_i), EC 1.4.3.19
   2-iminoacetate ⇌ glycine  (intracellular)
   Genes: RL_RS18490

9. L-cysteine:[ThiI] sulfurtransferase (MNXR48815_i), EC 2.8.1.7
   L-cysteine zwitterion + [Enzyme]-cysteine ⇌ L-alanine zwitterion + [Enzyme]-S-sulfanylcysteine  (intracellular)
   Genes: RL_RS13290 or RL_RS13315

10. ATP:4-amino-2-methyl-5-phosphomethylpyrimidine phosphotransferase (MNXR55840_i), EC 2.7.4.7
   2-Methyl-4-amino-5-hydroxymethylpyrimidine diphosphate + ADP ⇌ ATP + 4-amino-2-methyl-5-phosphonatomethylpyrimidine(2-)  (intracellular)
   Genes: thiD

11. 2-methyl-4-amino-5-hydroxymethylpyrimidine-diphosphate:4-methyl-5-(2-phosphoethyl)-thiazole 2-methyl-4-aminopyridine-5-methenyltransferase (MNXR55960_i), EC 2.5.1.3
   H(+) + 2-Methyl-4-amino-5-hydroxymethylpyrimidine diphosphate + 4-methyl-5-(2-phosphonatooxyethyl)thiazole(2-) ⇌ diphosphate(3-) + thiamine(1+) monophosphate(2-)  (intracellular)
   Genes: RL_RS20845 or thiE

12. 1-Deoxy-D-xylulose-5-phosphate pyruvate-lyase (carboxylating) (MNXR1819_i), EC 2.2.1.7
   H(+) + pyruvate + D-glyceraldehyde 3-phosphate ⇌ CO(2) + 1-deoxy-D-xylulose 5-phosphate(2-)  (intracellular)
   Genes: dxs

Genes: RL_RS23745, tenA, RL_RS26930, RL_RS18490, RL_RS13290, RL_RS13315, RL_RS28125, thiM, thiD, RL_RS20845, thiE, dxs